Pathway: Porphyrin metabolism - Lineus longissimus (bootlace worm)
KEGG pathway llon00860
Organism: Lineus longissimus (bootlace worm) (Eukaryotes > Animals > other Protostomes > Ribbon worms)
Derived from the reference map by orthology, which does not show that the pathway is active here.
Class: Metabolism > Metabolism of cofactors and vitamins

Porphyrins are a group of chemical compounds with the backbone ring structure consisting of four linked pyrrole units. Metal complexes of porphyrins, as well as those of corrinoids with the one-carbon shorter ring structure, play important biological roles. They include iron-containing heme, magnesium-containing chlorophyll, nickel-containing coenzyme F430 and cobalt-containing cobamide (such as vitamin B12 coenzyme) as shown in this map.

## Heme biosynthesis, animals and fungi, glycine => heme (module M00868, complete in this genome)
1. Glycine => 5-Aminolevulinate. Succinyl-CoA + Glycine <=> 5-Aminolevulinate + CoA + CO2 (R00830, EC 2.3.1.37). Catalysed by 5-aminolevulinate synthase: 135491719, 135495316.
2. 5-Aminolevulinate => Porphobilinogen. 2 5-Aminolevulinate <=> Porphobilinogen + 2 H2O (R00036, EC 4.2.1.24). Catalysed by porphobilinogen synthase: 135501389.
3. Porphobilinogen => Hydroxymethylbilane. 4 Porphobilinogen + H2O <=> Hydroxymethylbilane + 4 Ammonia (R00084, EC 2.5.1.61). Catalysed by hydroxymethylbilane synthase: 135502455.
4. Hydroxymethylbilane => Uroporphyrinogen III. Hydroxymethylbilane <=> Uroporphyrinogen III + H2O (R03165, EC 4.2.1.75). Catalysed by uroporphyrinogen-III synthase: 135489257.
5. Uroporphyrinogen III => Coproporphyrinogen III. Uroporphyrinogen III <=> Coproporphyrinogen III + 4 CO2 (R03197, EC 4.1.1.37). Catalysed by uroporphyrinogen decarboxylase: 135486094.
6. Coproporphyrinogen III => Protoporphyrinogen IX. Coproporphyrinogen III + Oxygen <=> Protoporphyrinogen IX + 2 CO2 + 2 H2O (R03220, EC 1.3.3.3). Catalysed by coproporphyrinogen III oxidase: 135488778.
7. Protoporphyrinogen IX => Protoporphyrin. Protoporphyrinogen IX + 3 Oxygen <=> Protoporphyrin + 3 Hydrogen peroxide (R03222, EC 1.3.3.4). Catalysed by protoporphyrinogen/coproporphyrinogen III oxidase: 135502119.
8. Protoporphyrin => Heme. Protoporphyrin + Fe2+ <=> Heme + 2 H+ (R00310, EC 4.98.1.1). Catalysed by protoporphyrin/coproporphyrin ferrochelatase: 135499034.

## Heme biosynthesis, bacteria, glutamyl-tRNA => coproporphyrin III => heme (module M00926, partly present)
1. L-Glutamyl-tRNA(Glu) => (S)-4-Amino-5-oxopentanoate. Reaction R04109. No gene is listed for this step.
2. (S)-4-Amino-5-oxopentanoate => 5-Aminolevulinate. Reaction R02272. No gene is listed for this step.
3. 5-Aminolevulinate => Porphobilinogen. Reaction R00036 (135501389), as in step 2 of module M00868.
4. Porphobilinogen => Hydroxymethylbilane. Reaction R00084 (135502455), as in step 3 of module M00868.
5. Hydroxymethylbilane => Uroporphyrinogen III. Reaction R03165 (135489257), as in step 4 of module M00868.
6. Uroporphyrinogen III => Coproporphyrinogen III. Reaction R03197 (135486094), as in step 5 of module M00868.
7. Coproporphyrinogen III => Coproporphyrin III. Coproporphyrinogen III + 3 Oxygen <=> Coproporphyrin III + 3 Hydrogen peroxide (R04178, EC 1.3.3.15). Catalysed by protoporphyrinogen/coproporphyrinogen III oxidase: 135502119.
8. Coproporphyrin III => Fe-coproporphyrin III. Fe-coproporphyrin III + 2 H+ <=> Coproporphyrin III + Fe2+ (R11329, EC 4.99.1.9). Catalysed by protoporphyrin/coproporphyrin ferrochelatase: 135499034.
9. Fe-coproporphyrin III => Heme. Reaction R11522. No gene is listed for this step.

## Further reactions
  L-Glutamate => L-Glutamyl-tRNA(Glu). tRNA(Glu) + L-Glutamate + ATP <=> L-Glutamyl-tRNA(Glu) + Diphosphate + AMP (R05578, EC 6.1.1.17). Catalysed by glutamyl-tRNA synthetase: 135497807; bifunctional glutamyl/prolyl-tRNA synthetase: 135484107.
  Cob(II)yrinate a,c diamide => Adenosyl cobyrinate a,c diamide. 2 ATP + 2 Cob(II)yrinate a,c diamide + [Reduced NADPH---hemoprotein reductase] <=> 2 Triphosphate + 2 Adenosyl cobyrinate a,c diamide + [Oxidized NADPH---hemoprotein reductase] (R12184, EC 2.5.1.17). Catalysed by cob(I)alamin adenosyltransferase: 135483726.
  Cob(I)yrinate a,c diamide => Adenosyl cobyrinate a,c diamide. Cob(I)yrinate a,c diamide + ATP <=> Adenosyl cobyrinate a,c diamide + Triphosphate (R05220, EC 2.5.1.17). Catalysed by cob(I)alamin adenosyltransferase: 135483726.
  Uroporphyrinogen I => Coproporphyrinogen I. Uroporphyrinogen I <=> Coproporphyrinogen I + 4 CO2 (R04972, EC 4.1.1.37). Catalysed by uroporphyrinogen decarboxylase: 135486094.
  Fe2+ => Fe3+. Oxygen + 4 Fe2+ + 4 H+ <=> 4 Fe3+ + 2 H2O (R00078, EC 1.16.3.1). Catalysed by ferritin heavy chain: 135489089, 135489445, 135492077, 135494676.
  Bilirubin => Bilirubin beta-diglucuronide. 2 UDP-glucuronate + Bilirubin <=> 2 UDP + Bilirubin beta-diglucuronide (R02389, EC 2.4.1.17). Catalysed by glucuronosyltransferase: 135482783, 135483719, 135486960, 135486961, 135486963, 135488185, 135488591, 135488592, 135488772, 135492010, 135492648, 135492668, 135492756, 135492788, 135496359, 135497917, 135500085, 135500204, 135500365, 135500745, 135503602.
  Bilirubin beta-diglucuronide => D-Urobilinogen. Bilirubin beta-diglucuronide + 2 H2O + 3 Reduced acceptor <=> D-Urobilinogen + 2 D-Glucuronate + 3 Acceptor (R04979, EC 3.2.1.31). Catalysed by beta-glucuronidase: 135483312.
  Heme => Cytochrome c. Cytochrome c <=> Apocytochrome c + Heme (R02480, EC 4.4.1.17). Catalysed by cytochrome c heme-lyase: 135486884.
  Heme => Heme O. Heme + H2O + trans,trans-Farnesyl diphosphate <=> Heme O + Diphosphate (R07411, EC 2.5.1.141). Catalysed by heme o synthase: 135485858.
  Heme O => Heme A. Heme O + H2O + 2 Acceptor <=> Heme A + 2 Reduced acceptor (R07412, EC 1.17.99.9). Catalysed by heme a synthase: 135489068.
  Cob(I)alamin => Cobamide coenzyme. ATP + Cob(I)alamin <=> Triphosphate + Cobamide coenzyme (R01492, EC 2.5.1.17). Catalysed by cob(I)alamin adenosyltransferase: 135483726.
  Cobinamide => Adenosyl cobinamide. ATP + Cobinamide <=> Triphosphate + Adenosyl cobinamide (R07268, EC 2.5.1.17). Catalysed by cob(I)alamin adenosyltransferase: 135483726.

## Modules complete in this genome
  Heme biosynthesis, animals and fungi, glycine => heme (M00868)
